One subsystem of EMBL GEMs Mycobacterium mucogenicum CSUR P2099, a genome-scale metabolic model of Mycobacterium mucogenicum CSUR P2099: 26 reactions and 44 genes.
The model file names no subsystems; reactions are grouped by the subsystem or pathway that their identifiers have in BiGG, VMH, KEGG or MetaCyc, so a group may be only a fragment of its pathway.

1. Cytochrome oxidase bd (ubiquinol-8: 2 protons)
   2 H+ [cytosol] + 0.5 O2 [cytosol] + Ubiquinol-8 [cytosol] -> H2O [cytosol] + Ubiquinone-8 [cytosol] + 2 H+ [extracellular space]
   Genes: BN2644_RS27440 and BN2644_RS27425 and cydB and WP_082371259.1

2. Formate dehydrogenase (quinone-8: 2 protons), EC 1.2.2.1
   Formate [cytosol] + 3 H+ [cytosol] + Ubiquinone-8 [cytosol] -> CO2 [cytosol] + Ubiquinol-8 [cytosol] + 2 H+ [extracellular space]
   Genes: BN2644_RS18485

3. Glucose dehydrogenase (ubiquinone-8 as acceptor) (periplasm)
   Ubiquinone-8 [cytosol] + D-Glucose [periplasm] + H2O [periplasm] -> Ubiquinol-8 [cytosol] + D-Gluconate [periplasm] + H+ [periplasm]
   Genes: WP_082371286.1

4. Hydrogenase (ubiquinone-8: 2 protons) (periplasm)
   2 H+ [cytosol] + H2 [cytosol] + Ubiquinone-8 [cytosol] -> Ubiquinol-8 [cytosol] + 2 H+ [periplasm]
   Genes: BN2644_RS22410 and BN2644_RS22415

5. Hydrogenase (Demethylmenaquinone-8: 2 protons) (periplasm), EC 1.18.99.1
   2-Demethylmenaquinone 8 [cytosol] + 2 H+ [cytosol] + H2 [cytosol] -> 2-Demethylmenaquinol 8 [cytosol] + 2 H+ [periplasm]
   Genes: BN2644_RS22410 and BN2644_RS22415

6. L-Lactate dehydrogenase (ubiquinone), EC 1.1.2.3
   L-Lactate + Ubiquinone-8 -> Pyruvate + Ubiquinol-8  (cytosol)
   Genes: BN2644_RS03750 or (BN2644_RS01075 and BN2644_RS01085 and WP_099048678.1)

7. Pyruvate oxidase
   H2O + Pyruvate + Ubiquinone-8 -> Acetate + CO2 + Ubiquinol-8  (cytosol)
   Genes: poxB

8. NADH dehydrogenase (ubiquinone-8 )
   H+ + Nicotinamide adenine dinucleotide - reduced + Ubiquinone-8 -> Nicotinamide adenine dinucleotide + Ubiquinol-8  (cytosol)
   Genes: BN2644_RS28840 or BN2644_RS02525

9. NADH dehydrogenase (demethylmenaquinone-8 & 0 protons)
   2-Demethylmenaquinone 8 + H+ + Nicotinamide adenine dinucleotide - reduced -> 2-Demethylmenaquinol 8 + Nicotinamide adenine dinucleotide  (cytosol)
   Genes: BN2644_RS28840 or BN2644_RS02525

10. NADPH Quinone Reductase (Ubiquinone-8)
   H+ + Nicotinamide adenine dinucleotide phosphate - reduced + Ubiquinone-8 -> Nicotinamide adenine dinucleotide phosphate + Ubiquinol-8  (cytosol)
   Genes: BN2644_RS01530

11. NAD transhydrogenase, EC 1.6.1.3
   Nicotinamide adenine dinucleotide + Nicotinamide adenine dinucleotide phosphate - reduced -> Nicotinamide adenine dinucleotide - reduced + Nicotinamide adenine dinucleotide phosphate  (cytosol)
   Genes: sthA or (pntB and BN2644_RS14300)

12. Nitrate reductase (Ubiquinol-8)
   2 H+ [cytosol] + Nitrate [cytosol] + Ubiquinol-8 [cytosol] -> H2O [cytosol] + Nitrite [cytosol] + Ubiquinone-8 [cytosol] + 2 H+ [extracellular space]
   Genes: narJ and BN2644_RS16545 and narI and narH

13. Nitrite Reductase (NADH), EC 1.7.1.4
   5 H+ + 3 Nicotinamide adenine dinucleotide - reduced + Nitrite -> 2 H2O + 3 Nicotinamide adenine dinucleotide + Ammonium  (cytosol)
   Genes: (BN2644_RS03935 and BN2644_RS28400) or (nirB and nirD and BN2644_RS06535)

14. QRr
   H+ + Nicotinamide adenine dinucleotide phosphate - reduced + Ubiquinone -> Nicotinamide adenine dinucleotide phosphate + Ubiquinol  (cytosol)
   Genes: BN2644_RS16715

15. NAD(P) transhydrogenase, EC 1.6.1.1
   Nicotinamide adenine dinucleotide - reduced [cytosol] + Nicotinamide adenine dinucleotide phosphate [cytosol] + 2 H+ [extracellular space] -> 2 H+ [cytosol] + Nicotinamide adenine dinucleotide [cytosol] + Nicotinamide adenine dinucleotide phosphate - reduced [cytosol]
   Genes: pntB and BN2644_RS14300

16. NAD(P) transhydrogenase (periplasm), EC 1.6.1.1
   Nicotinamide adenine dinucleotide - reduced [cytosol] + Nicotinamide adenine dinucleotide phosphate [cytosol] + 2 H+ [periplasm] -> 2 H+ [cytosol] + Nicotinamide adenine dinucleotide [cytosol] + Nicotinamide adenine dinucleotide phosphate - reduced [cytosol]
   Genes: pntB and BN2644_RS14300

17. Thioredoxin reductase (NADPH), EC 1.8.1.9
   H+ + Nicotinamide adenine dinucleotide phosphate - reduced + Oxidized thioredoxin -> Nicotinamide adenine dinucleotide phosphate + Reduced thioredoxin  (cytosol)
   Genes: WP_020101459.1 or trxA or ahpF or trxA or trxB or BN2644_RS05620

18. Crotonobetainyl-CoA: carnitine CoA transferase, EC 2.8.3.21
   L-Carnitine + Crotonobetainyl-CoA <-> L-Carnitinyl-CoA + Crotonobetaine  (cytosol)
   Genes: BN2644_RS25730

19. Carnityl-CoA dehydratse, EC 4.2.1.149
   L-Carnitinyl-CoA <-> Crotonobetainyl-CoA + H2O  (cytosol)
   Genes: WP_036420049.1

20. CYO1a
   2 H+ [cytosol] + 2 Ferricytochrome c [cytosol] + Ubiquinol [cytosol] -> 2 H+ [extracellular space] + 2 Ferrocytochrome c C42H53FeN8O6S2 [cytosol] + Ubiquinone [cytosol]
   Genes: qcrB and qcrA and qcrC

21. CYO1b
   0.5 O2 + 2 Ferrocytochrome c C42H53FeN8O6S2 -> H2O + 2 Ferricytochrome c  (cytosol)
   Genes: ctaC and ctaE and ctaD and WP_081633364.1

22. Hydrogenase (menaquinone8: 2 protons) (periplasm)
   2 H+ [cytosol] + H2 [cytosol] + Menaquinone 8 [cytosol] -> Menaquinol 8 [cytosol] + 2 H+ [periplasm]
   Genes: BN2644_RS22410 and BN2644_RS22415

23. Nitrate reductase (Menaquinol-8)
   2 H+ [cytosol] + Menaquinol 8 [cytosol] + Nitrate [cytosol] -> H2O [cytosol] + Menaquinone 8 [cytosol] + Nitrite [cytosol] + 2 H+ [extracellular space]
   Genes: narJ and BN2644_RS16545 and narI and narH

24. L-Lactate dehydrogenase (menaquinone), EC 1.1.2.3
   L-Lactate + Menaquinone 8 -> Menaquinol 8 + Pyruvate  (cytosol)
   Genes: BN2644_RS03750 or (BN2644_RS01075 and BN2644_RS01085 and WP_099048678.1)

25. NADH dehydrogenase (menaquinone-8 & 0 protons)
   H+ + Menaquinone 8 + Nicotinamide adenine dinucleotide - reduced -> Menaquinol 8 + Nicotinamide adenine dinucleotide  (cytosol)
   Genes: BN2644_RS28840 or wrbA or BN2644_RS02525

26. NADPH Quinone Reductase (Menaquinone-8)
   H+ + Menaquinone 8 + Nicotinamide adenine dinucleotide phosphate - reduced -> Menaquinol 8 + Nicotinamide adenine dinucleotide phosphate  (cytosol)
   Genes: wrbA

Genes: BN2644_RS25730, WP_036420049.1, qcrB, qcrA, qcrC, ctaC, ctaE, ctaD, WP_081633364.1, BN2644_RS27440, BN2644_RS27425, cydB, WP_082371259.1, BN2644_RS18485, WP_082371286.1, BN2644_RS22410, BN2644_RS22415, BN2644_RS03750, BN2644_RS01075, BN2644_RS01085, WP_099048678.1, BN2644_RS28840, wrbA, BN2644_RS02525, BN2644_RS01530, sthA, pntB, BN2644_RS14300, narJ, BN2644_RS16545, narI, narH, BN2644_RS03935, BN2644_RS28400, nirB, nirD, BN2644_RS06535, poxB, BN2644_RS16715, WP_020101459.1, trxA, ahpF, trxB, BN2644_RS05620

Subsystem: Oxidative Phosphorylation